Glycolysis / Gluconeogenesis in Legionella tucsonensis ATCC 49180
Subsystem of EMBL GEMs Legionella tucsonensis ATCC 49180, a genome-scale metabolic model of Legionella tucsonensis ATCC 49180. It holds 14 reactions and 20 genes.
The model file names no subsystems; reactions are grouped by the subsystem or pathway that their identifiers have in BiGG, VMH, KEGG or MetaCyc, so a group may be only a fragment of its pathway.

- Ethanol + Nicotinamide adenine dinucleotide phosphate <-> Acetaldehyde + H+ + Nicotinamide adenine dinucleotide phosphate - reduced in the cytosol. Alcohol dehydrogenase (ethanol, NADP) (EC 1.1.1.1, 1.1.1.184, 1.1.1.2), encoded by WP_058520918.1 or WP_058521698.1.
- D-Glycerate 2-phosphate <-> H2O + Phosphoenolpyruvate in the cytosol. Enolase (EC 4.2.1.11), encoded by WP_058521208.1.
- ADP + H+ + Phosphoenolpyruvate -> ATP + Pyruvate in the cytosol. Pyruvate kinase (EC 2.7.1.40), encoded by WP_058519696.1 or WP_058521611.1.
- Coenzyme A + Nicotinamide adenine dinucleotide + Pyruvate -> Acetyl-CoA + CO2 + Nicotinamide adenine dinucleotide - reduced in the cytosol. Pyruvate dehydrogenase (EC 2.3.1.12), encoded by (WP_058520252.1 and WP_058520253.1 and WP_058520254.1) or (WP_058520252.1 and WP_058520253.1 and WP_058521342.1).
- ATP + H2O + Pyruvate -> AMP + 2 H+ + Phosphoenolpyruvate + Phosphate in the cytosol. Phosphoenolpyruvate synthase (EC 2.7.9.2), encoded by WP_058519947.1.
- ATP + D-Glucose -> ADP + D-Glucose 6-phosphate + H+ in the cytosol. Hexokinase (D-glucose:ATP) (EC 2.7.1.2), encoded by WP_058521455.1.
- D-Glucose 6-phosphate <-> D-Fructose 6-phosphate in the cytosol. Glucose-6-phosphate isomerase (EC 5.3.1.9), encoded by WP_058521028.1.
- D-Glycerate 2-phosphate <-> 3-Phospho-D-glycerate in the cytosol. Phosphoglycerate mutase (EC 5.4.2.12), encoded by WP_058519655.1 or WP_058519742.1 or WP_058521354.1.
- 3-Phospho-D-glycerate + ATP <-> 3-Phospho-D-glyceroyl phosphate + ADP in the cytosol. Phosphoglycerate kinase (EC 2.7.2.3), encoded by WP_058519697.1.
- Glyceraldehyde 3-phosphate + Nicotinamide adenine dinucleotide + Phosphate <-> 3-Phospho-D-glyceroyl phosphate + H+ + Nicotinamide adenine dinucleotide - reduced in the cytosol. Glyceraldehyde-3-phosphate dehydrogenase (EC 1.2.1.59), encoded by WP_058519698.1.
- Dihydroxyacetone phosphate <-> Glyceraldehyde 3-phosphate in the cytosol. Triose-phosphate isomerase (EC 5.3.1.1), encoded by WP_058519358.1.
- Glycogen + Phosphate -> D-Glucose 1-phosphate in the cytosol. Glycogen phosphorylase, no gene assigned.
- ATP + D-Glucose 1-phosphate + H+ -> ADPglucose + Diphosphate in the cytosol. Glucose-1-phosphate adenylyltransferase (EC 2.7.7.27), encoded by WP_058521027.1.
- ADPglucose -> ADP + Glycogen + H+ in the cytosol. Glycogen synthase (ADPGlc) (EC 2.4.1.21), encoded by WP_058520877.1.

Genes: WP_058520918.1, WP_058521698.1, WP_058521208.1, WP_058519698.1, WP_058520877.1, WP_058521027.1, WP_058521455.1, WP_058520252.1, WP_058520253.1, WP_058520254.1, WP_058521342.1, WP_058521028.1, WP_058519697.1, WP_058519655.1, WP_058519742.1, WP_058521354.1, WP_058519947.1, WP_058519696.1, WP_058521611.1, WP_058519358.1